Alanine, aspartate and glutamate metabolism in Lelliottia amnigena
Subsystem of Lelliottia_amnigena_S32_bc32_testmultiplegenomes (TheMEMOLab/SalmonMicrobialGenomeAtlas_SMGA), a genome-scale metabolic model of Lelliottia amnigena. It holds 19 reactions and 53 genes.
The model file names no subsystems; reactions are grouped by the subsystem or pathway that their identifiers have in BiGG, VMH, KEGG or MetaCyc, so a group may be only a fragment of its pathway.

reaction | equation | compartment | EC | gene rule | PMID
Carbon dioxide ammonia ligase ADP forming carbamate phosphorylating | 2 ATP + H2O + CO2 + Ammonium => 3 H+ + 2 ADP + Phosphate + Carbamoyl phosphate | cytosol | 6.3.4.16, 6.3.4.16- | Lelliottia_amnigena_S32_bc32__testmultiplegenomes.RAST.CDS.3912 or Lelliottia_amnigena_S32_bc32__testmultiplegenomes.RAST.CDS.3911 | -
S 1 pyrroline 5 carboxylate NADP plus oxidoreductase | 2 H2O + Nicotinamide adenine dinucleotide phosphate + 1-Pyrroline-5-carboxylate <=> H+ + Nicotinamide adenine dinucleotide phosphate - reduced + L-Glutamate | cytosol | 1.5.1.12 | Lelliottia_amnigena_S32_bc32__testmultiplegenomes.RAST.CDS.745 or Lelliottia_amnigena_S32_bc32__testmultiplegenomes.RAST.CDS.744 or Lelliottia_amnigena_S32_bc32__testmultiplegenomes.RAST.CDS.742 or Lelliottia_amnigena_S32_bc32__testmultiplegenomes.RAST.CDS.743 | -
L Glutamate NADP plus oxidoreductase transaminating | Nicotinamide adenine dinucleotide phosphate + 2 L-Glutamate <=> H+ + Nicotinamide adenine dinucleotide phosphate - reduced + 2-Oxoglutarate + L-Glutamine | cytosol | 1.4.1.13 | Lelliottia_amnigena_S32_bc32__testmultiplegenomes.RAST.CDS.3322 and (Lelliottia_amnigena_S32_bc32__testmultiplegenomes.RAST.CDS.3323 or Lelliottia_amnigena_S32_bc32__testmultiplegenomes.RAST.CDS.3324) | -
L Glutamate NADP plus oxidoreductase deaminating | H2O + Nicotinamide adenine dinucleotide phosphate + L-Glutamate <=> H+ + Ammonium + Nicotinamide adenine dinucleotide phosphate - reduced + 2-Oxoglutarate | cytosol | 1.4.1.3, 1.4.1.4 | (Lelliottia_amnigena_S32_bc32__testmultiplegenomes.RAST.CDS.3323 or Lelliottia_amnigena_S32_bc32__testmultiplegenomes.RAST.CDS.3324) or Lelliottia_amnigena_S32_bc32__testmultiplegenomes.RAST.CDS.3322 or Lelliottia_amnigena_S32_bc32__testmultiplegenomes.RAST.CDS.540 | -
L Alanine 2 oxoglutarate aminotransferase | 2-Oxoglutarate + L-Alanine <=> Pyruvate + L-Glutamate | cytosol | 2.6.1.2 | Lelliottia_amnigena_S32_bc32__testmultiplegenomes.RAST.CDS.4399 or (Lelliottia_amnigena_S32_bc32__testmultiplegenomes.RAST.CDS.4477 or Lelliottia_amnigena_S32_bc32__testmultiplegenomes.RAST.CDS.4478) | -
L Glutamate ammonia ligase ADP forming | ATP + Ammonium + L-Glutamate => H+ + ADP + Phosphate + L-Glutamine | cytosol | 6.3.1.2 | Lelliottia_amnigena_S32_bc32__testmultiplegenomes.RAST.CDS.2680 | -
L Glutamine amidohydrolase | H2O + L-Glutamine => Ammonium + L-Glutamate | cytosol | 3.5.1.2, 3.5.1.38, 6.3.5.4 | (Lelliottia_amnigena_S32_bc32__testmultiplegenomes.RAST.CDS.5743 or Lelliottia_amnigena_S32_bc32__testmultiplegenomes.RAST.CDS.5742) or (Lelliottia_amnigena_S32_bc32__testmultiplegenomes.RAST.CDS.1824 or Lelliottia_amnigena_S32_bc32__testmultiplegenomes.RAST.CDS.1825) or Lelliottia_amnigena_S32_bc32__testmultiplegenomes.RAST.CDS.1826 | -
L Aspartate 2 oxoglutarate aminotransferase | 2-Oxoglutarate + L-Aspartate <=> L-Glutamate + Oxaloacetate | cytosol | 2.6.1.1 | (Lelliottia_amnigena_S32_bc32__testmultiplegenomes.RAST.CDS.4048 or Lelliottia_amnigena_S32_bc32__testmultiplegenomes.RAST.CDS.4049) or (Lelliottia_amnigena_S32_bc32__testmultiplegenomes.RAST.CDS.2250 or Lelliottia_amnigena_S32_bc32__testmultiplegenomes.RAST.CDS.2249) or (Lelliottia_amnigena_S32_bc32__testmultiplegenomes.RAST.CDS.1271 or Lelliottia_amnigena_S32_bc32__testmultiplegenomes.RAST.CDS.1931 or Lelliottia_amnigena_S32_bc32__testmultiplegenomes.RAST.CDS.864 or Lelliottia_amnigena_S32_bc32__testmultiplegenomes.RAST.CDS.863 or Lelliottia_amnigena_S32_bc32__testmultiplegenomes.RAST.CDS.5830 or Lelliottia_amnigena_S32_bc32__testmultiplegenomes.RAST.CDS.5832 or Lelliottia_amnigena_S32_bc32__testmultiplegenomes.RAST.CDS.1438 or Lelliottia_amnigena_S32_bc32__testmultiplegenomes.RAST.CDS.1450 or Lelliottia_amnigena_S32_bc32__testmultiplegenomes.RAST.CDS.5831 or Lelliottia_amnigena_S32_bc32__testmultiplegenomes.RAST.CDS.1272) | -
L glutamine D fructose 6 phosphate isomerase deaminating | L-Glutamine + D-Fructose 6-phosphate <=> L-Glutamate + D-Glucosamine 6-phosphate | cytosol | 2.6.1.16 | Lelliottia_amnigena_S32_bc32__testmultiplegenomes.RAST.CDS.2631 | -
4 aminobutanoate 2 oxoglutarate aminotransferase | 2-Oxoglutarate + 4-Aminobutanoate <=> L-Glutamate + Succinic semialdehyde | cytosol | 2.6.1.19 | Lelliottia_amnigena_S32_bc32__testmultiplegenomes.RAST.CDS.3050 or Lelliottia_amnigena_S32_bc32__testmultiplegenomes.RAST.CDS.3051 or Lelliottia_amnigena_S32_bc32__testmultiplegenomes.RAST.CDS.3052 | -
Succinate semialdehyde NAD plus oxidoreductase | H2O + Nicotinamide adenine dinucleotide + Succinic semialdehyde => 2 H+ + Nicotinamide adenine dinucleotide - reduced + Succinate | cytosol | 1.2.1.16, 1.2.1.24 | Lelliottia_amnigena_S32_bc32__testmultiplegenomes.RAST.CDS.1924 or Lelliottia_amnigena_S32_bc32__testmultiplegenomes.RAST.CDS.5748 | -
Succinate semialdehyde NADP plus oxidoreductase | H2O + Nicotinamide adenine dinucleotide phosphate + Succinic semialdehyde => 2 H+ + Nicotinamide adenine dinucleotide phosphate - reduced + Succinate | cytosol | 1.2.1.16, 1.2.1.79 | Lelliottia_amnigena_S32_bc32__testmultiplegenomes.RAST.CDS.3299 or Lelliottia_amnigena_S32_bc32__testmultiplegenomes.RAST.CDS.3300 or Lelliottia_amnigena_S32_bc32__testmultiplegenomes.RAST.CDS.3298 | -
L aspartate L glutamine amido ligase AMP forming | ATP + H2O + L-Glutamine + L-Aspartate => 2 H+ + Diphosphate + AMP + L-Glutamate + L-Asparagine | cytosol | 6.3.5.4 | Lelliottia_amnigena_S32_bc32__testmultiplegenomes.RAST.CDS.1159 | -
L Asparagine amidohydrolase | H2O + L-Asparagine => Ammonium + L-Aspartate | cytosol | 3.5.1.1, 3.5.1.38 | Lelliottia_amnigena_S32_bc32__testmultiplegenomes.RAST.CDS.547 | -
L Aspartic acid oxygen oxidoreductase deaminating | H2O + O2 + L-Aspartate => Ammonium + Hydrogen peroxide + Oxaloacetate | cytosol | 1.4.3.16, 1.4.3.2 | Lelliottia_amnigena_S32_bc32__testmultiplegenomes.RAST.CDS.4211 or Lelliottia_amnigena_S32_bc32__testmultiplegenomes.RAST.CDS.4214 or Lelliottia_amnigena_S32_bc32__testmultiplegenomes.RAST.CDS.4212 or Lelliottia_amnigena_S32_bc32__testmultiplegenomes.RAST.CDS.4213 | -
L aspartate ammonia ligase AMP forming | ATP + Ammonium + L-Aspartate => 2 H+ + Diphosphate + AMP + L-Asparagine | cytosol | 6.3.1.1, 6.3.5.4 | Lelliottia_amnigena_S32_bc32__testmultiplegenomes.RAST.CDS.2652 | -
L Aspartate ammonia lyase | L-Aspartate <=> Ammonium + Fumarate | cytosol | 3.5.1.38, 4.3.1.1 | Lelliottia_amnigena_S32_bc32__testmultiplegenomes.RAST.CDS.2160 | -
2 Nomega L argininosuccinate arginine lyase fumarate forming | N(omega)-(L-Arginino)succinate <=> Fumarate + L-Arginine | cytosol | 4.3.2.1 | Lelliottia_amnigena_S32_bc32__testmultiplegenomes.RAST.CDS.2801 or Lelliottia_amnigena_S32_bc32__testmultiplegenomes.RAST.CDS.2802 | -
L Citrulline L aspartate ligase AMP forming | ATP + L-Aspartate + L-Citrulline => 2 H+ + Diphosphate + AMP + N(omega)-(L-Arginino)succinate | cytosol | 6.3.4.5 | Lelliottia_amnigena_S32_bc32__testmultiplegenomes.RAST.CDS.3382 | -